7,8-dihydroneopterin triphosphate biosynthesis in Leucosporidium creatinivorum

Class: Cofactor biosynthesis. Proteins placed by automatic annotation (unreviewed entries).

Other members. Genes: BCR35DRAFT_175480 (A0A1Y2G0W8)
